# Cell cycle organisation > mitosis and meiosis > meiotic recombination > meiotic crossover > class I interference-sensitive crossover pathway > SHOC1-PTD heterodimer > endonuclease component SHOC1/ZIP2

Organism: Citrus clementina
Source: MapMan bin assignment (PLAZA 5.0)

Genes assigned to this bin (1):
- LOC18032561 (protein SHORTAGE IN CHIASMATA 1)

Identifier: 13.3.5.5.1.4.2
Parent bin: Cell cycle organisation > mitosis and meiosis > meiotic recombination > meiotic crossover > class I interference-sensitive crossover pathway > SHOC1-PTD heterodimer
